Lipoprotein biosynthesis (N-acyl transfer) in Phyllobacterium myrsinacearum

Class: Protein modification. Proteins placed by automatic annotation (unreviewed entries).

Member: apolipoprotein N-acyltransferase (EC 2.3.1.269). Genes: lnt (C5750_24505, A0A2S9J9Y6), lnt (FHW16_001017, A0A839EGB1)
  N-terminal S-1,2-diacyl-sn-glyceryl-L-cysteinyl-[lipoprotein] + a glycerophospholipid = N-acyl-S-1,2-diacyl-sn-glyceryl-L-cysteinyl-[lipoprotein] + a 2-acyl-sn-glycero-3-phospholipid + H(+) [RHEA:48228]
